Organism: Solanum lycopersicum
Source: MapMan bin assignment (PLAZA 5.0)

Genes assigned to this bin (1):
- Solyc01g111040.4

MapMan bin: Multi-process regulation > calcium-dependent signalling > SnRK2-interacting calcium sensor activities > SCS-clade calcium sensor
Identifier: 27.7.3.1
Parent bin: Multi-process regulation > calcium-dependent signalling > SnRK2-interacting calcium sensor activities
